Organism: Candidatus Providencia siddallii. Proteins placed by automatic annotation (unreviewed entries).

Member: ADP-glyceromanno-heptose 6-epimerase (EC 5.1.3.20). Genes: hldD (SOFFGTOCOR_0588, A0A0M6W9K0)
  ADP-D-glycero-beta-D-manno-heptose = ADP-L-glycero-beta-D-manno-heptose [RHEA:17577]
Member: D-glycero-beta-D-manno-heptose 1-phosphate adenylyltransferase (EC 2.7.7.70); D-glycero-beta-D-manno-heptose-7-phosphate kinase (EC 2.7.1.167). Genes: hldE (SOFFGTOCOR_0599, A0A0M6W823)
  D-glycero-beta-D-manno-heptose 1-phosphate + ATP + H(+) = ADP-D-glycero-beta-D-manno-heptose + diphosphate [RHEA:27465]
  D-glycero-beta-D-manno-heptose 7-phosphate + ATP = D-glycero-beta-D-manno-heptose 1,7-bisphosphate + ADP + H(+) [RHEA:27473]
Member: lipid IVA 3-deoxy-D-manno-octulosonic acid transferase (EC 2.4.99.12); (Kdo)-lipid IVA 3-deoxy-D-manno-octulosonic acid transferase (EC 2.4.99.13). Genes: waaA (SOFFGTOCOR_0590, A0A0M6W7Y8)
  lipid IVA (E. coli) + CMP-3-deoxy-beta-D-manno-octulosonate = alpha-Kdo-(2->6)-lipid IVA (E. coli) + CMP + H(+) [RHEA:28066]
  alpha-Kdo-(2->6)-lipid IVA (E. coli) + CMP-3-deoxy-beta-D-manno-octulosonate = alpha-Kdo-(2->4)-alpha-Kdo-(2->6)-lipid IVA (E. coli) + CMP + H(+) [RHEA:28062]

Pathway: LPS core biosynthesis (bacterial outer membrane biogenesis) in Candidatus Providencia siddallii.
